Valine, leucine and isoleucine degradation - Dolosigranulum pigrum
KEGG pathway dpm00280
Organism: Dolosigranulum pigrum (Prokaryotes > Bacteria > Bacilli > Dolosigranulum)
Derived from the reference map by orthology, which does not show that the pathway is active here.
Class: Metabolism > Amino acid metabolism

[Reactions]
  L-Leucine <=> 4-Methyl-2-oxopentanoate. L-Leucine + 2-Oxoglutarate <=> 4-Methyl-2-oxopentanoate + L-Glutamate (R01090, EC 2.6.1.42). Catalysed by branched-chain amino acid aminotransferase: FNV33_07685.
  Enzyme N6-(dihydrolipoyl)lysine => Enzyme N6-(lipoyl)lysine. Enzyme N6-(dihydrolipoyl)lysine + NAD+ <=> Enzyme N6-(lipoyl)lysine + NADH + H+ (R07618, EC 1.8.1.4). Catalysed by dihydrolipoyl dehydrogenase: lpdA (FNV33_06515).
  2-Methylacetoacetyl-CoA => Propanoyl-CoA + Acetyl-CoA. Propanoyl-CoA + Acetyl-CoA <=> CoA + 2-Methylacetoacetyl-CoA (R00927, EC 2.3.1.16). Catalysed by acetyl-CoA acyltransferase: FNV33_01410.
  Acetyl-CoA <=> Acetoacetyl-CoA. 2 Acetyl-CoA <=> CoA + Acetoacetyl-CoA (R00238, EC 2.3.1.16, 2.3.1.9). Catalysed by acetyl-CoA C-acetyltransferase: FNV33_07785; acetyl-CoA acyltransferase: FNV33_01410.
  Acetyl-CoA + Acetoacetyl-CoA => (S)-3-Hydroxy-3-methylglutaryl-CoA. (S)-3-Hydroxy-3-methylglutaryl-CoA + CoA <=> Acetyl-CoA + H2O + Acetoacetyl-CoA (R01978, EC 2.3.3.10). Catalysed by hydroxymethylglutaryl-CoA synthase: FNV33_07790.
  (S)-Methylmalonate semialdehyde => Methylmalonate. (S)-Methylmalonate semialdehyde + NAD+ + H2O <=> Methylmalonate + NADH + H+ (R03869, EC 1.2.1.3). Catalysed by aldehyde dehydrogenase (NAD+): FNV33_04430.
  L-Valine <=> 3-Methyl-2-oxobutanoic acid. L-Valine + 2-Oxoglutarate <=> 3-Methyl-2-oxobutanoic acid + L-Glutamate (R01214, EC 2.6.1.42). Catalysed by branched-chain amino acid aminotransferase: FNV33_07685.
  L-Isoleucine <=> (S)-3-Methyl-2-oxopentanoic acid. L-Isoleucine + 2-Oxoglutarate <=> (S)-3-Methyl-2-oxopentanoic acid + L-Glutamate (R02199, EC 2.6.1.42). Catalysed by branched-chain amino acid aminotransferase: FNV33_07685.
